Phenylalanine metabolism - Arachis ipaensis
KEGG pathway aip00360
Organism: Arachis ipaensis (Eukaryotes > Plants > Eudicots > Pea family)
The steps and any description are KEGG's general ones. This genome's genes are matched to them by orthology.
Class: Metabolism > Amino acid metabolism

Reactions:
* 5-Carboxy-2-pentenoyl-CoA => (3S)-3-Hydroxyadipyl-CoA. 5-Carboxy-2-pentenoyl-CoA + H2O <=> (3S)-3-Hydroxyadipyl-CoA (R06942, EC 4.2.1.17). Catalysed by enoyl-CoA hydratase: ECHIA (107639255).
* (3S)-3-Hydroxyadipyl-CoA => 3-Oxoadipyl-CoA. (3S)-3-Hydroxyadipyl-CoA + NAD+ <=> 3-Oxoadipyl-CoA + NADH + H+ (R06941, EC 1.1.1.157). Catalysed by 3-hydroxybutyryl-CoA dehydrogenase: 107630230.
* Phenylpyruvate <=> L-Phenylalanine. L-Phenylalanine + 2-Oxoglutarate <=> Phenylpyruvate + L-Glutamate (R00694, EC 2.6.1.1, 2.6.1.5, 2.6.1.9). Catalysed by aspartate aminotransferase, chloroplastic: ASP5 (107605400); tyrosine aminotransferase: 107613484, 107630223, 107613564, 107629831; histidinol-phosphate aminotransferase: 107605464; aspartate aminotransferase, cytoplasmic: 107622437; aspartate aminotransferase, mitochondrial: ASP1 (107630035); bifunctional aspartate aminotransferase and glutamate/aspartate-prephenate aminotransferase: 107623376, 107631110.
* Phenylpyruvate => 2-Hydroxyphenylacetate. Phenylpyruvate + Oxygen <=> 2-Hydroxyphenylacetate + CO2 (R01372, EC 1.13.11.27). Catalysed by 4-hydroxyphenylpyruvate dioxygenase: PDS1 (107606483).
* Phenylpyruvate <=> 2-Hydroxy-3-phenylpropenoate (R01378, EC 5.3.2.1). Catalysed by phenylpyruvate tautomerase: 107642812, 107625807, 107625809, 107637980.
* 2-Phenylacetamide => Phenylacetic acid. 2-Phenylacetamide + H2O <=> Phenylacetic acid + Ammonia (R02540, EC 3.5.1.4). Catalysed by amidase: 107629400, 107629402, 107629675, 107632537, 107628748, AMI1 (107618750), 110269375, 107632211.
* L-Phenylalanine => trans-Cinnamate. L-Phenylalanine <=> trans-Cinnamate + Ammonia (R00697, EC 4.3.1.24). Catalysed by phenylalanine ammonia-lyase: 107617800, PAL1 (107648626), 107626489, 107608851.
* L-Phenylalanine => Phenethylamine. L-Phenylalanine <=> Phenethylamine + CO2 (R00699, EC 4.1.1.28). Catalysed by aromatic-L-amino-acid/L-tryptophan decarboxylase: 107628116, 107636006, AAS (107647850), 107634365.
* Phenethylamine <=> Phenylacetaldehyde. Phenethylamine + Oxygen + H2O <=> Phenylacetaldehyde + Ammonia + Hydrogen peroxide (R02613, EC 1.4.3.21). Catalysed by primary-amine oxidase: 107629396, 107618244, 107618246, AO1 (107618247), 107637855, 107643313, 107613021, 107639382, 107629880.
